Organism: Nanoarchaeum equitans Kin4-M, genome GCA_000008085.1 (Other_Archaea); 21 of 26 orthologous groups of one pathway present.

- AlaS, Alanyl-tRNA synthetase (COG0013; EC 6.1.1.7): NEQ211 (AAR39065.1, 499 aa), NEQ547 (AAR39389.1, 381 aa)
  tRNA(Ala) + L-alanine + ATP = L-alanyl-tRNA(Ala) + AMP + diphosphate
- AsnS, Aspartyl/asparaginyl-tRNA synthetase (COG0017; EC 6.1.1.22): NEQ535 (AAR39376.1, 404 aa)
  tRNA(Asn) + L-asparagine + ATP = L-asparaginyl-tRNA(Asn) + AMP + diphosphate + H(+)
- ArgS, Arginyl-tRNA synthetase (COG0018; EC 6.1.1.19): NEQ208 (AAR39060.1, 537 aa)
  tRNA(Arg) + L-arginine + ATP = L-arginyl-tRNA(Arg) + AMP + diphosphate
- CysS, Cysteinyl-tRNA synthetase (COG0215; EC 6.1.1.16): NEQ055 (AAR38910.1, 457 aa)
  tRNA(Cys) + L-cysteine + ATP = L-cysteinyl-tRNA(Cys) + AMP + diphosphate
- GatA, Asp-tRNAAsn/Glu-tRNAGln amidotransferase A subunit or related amidase (COG0154; EC 6.3.5.7): NEQ360 (AAR39210.1, 432 aa)
  L-glutamyl-tRNA(Gln) + L-glutamine + ATP + H2O = L-glutaminyl-tRNA(Gln) + L-glutamate + ADP + phosphate + H(+)
- GatB, Asp-tRNAAsn/Glu-tRNAGln amidotransferase B subunit (COG0064): NEQ185 (AAR39039.1, 449 aa)
- GatC, Asp-tRNAAsn/Glu-tRNAGln amidotransferase C subunit (COG0721): NEQ513 (AAR39354.1, 84 aa)
- GRS1, Glycyl-tRNA synthetase (COG0423; EC 6.1.1.14): NEQ417 (AAR39262.1, 512 aa)
  tRNA(Gly) + glycine + ATP = glycyl-tRNA(Gly) + AMP + diphosphate
- HisS, Histidyl-tRNA synthetase (COG0124; EC 6.1.1.21): NEQ102 (AAR38959.1, 404 aa)
  tRNA(His) + L-histidine + ATP = L-histidyl-tRNA(His) + AMP + diphosphate + H(+)
- IleS, Isoleucyl-tRNA synthetase (COG0060; EC 6.1.1.5): NEQ230 (AAR39083.1, 1016 aa)
  tRNA(Ile) + L-isoleucine + ATP = L-isoleucyl-tRNA(Ile) + AMP + diphosphate
- LeuS, Leucyl-tRNA synthetase (COG0495; EC 6.1.1.4): NEQ239 (AAR39092.1, 977 aa)
  tRNA(Leu) + L-leucine + ATP = L-leucyl-tRNA(Leu) + AMP + diphosphate
- LysS, Lysyl-tRNA synthetase (class I) (COG1384; EC 6.1.1.6): NEQ087 (AAR38944.1, 595 aa)
  tRNA(Lys) + L-lysine + ATP = L-lysyl-tRNA(Lys) + AMP + diphosphate
- MetG, Methionyl-tRNA synthetase (COG0143; EC 6.1.1.10): NEQ457 (AAR39300.1, 776 aa)
  tRNA(Met) + L-methionine + ATP = L-methionyl-tRNA(Met) + AMP + diphosphate
- PheS, Phenylalanyl-tRNA synthetase alpha subunit (COG0016; EC 6.1.1.20): NEQ505 (AAR39347.1, 483 aa)
  tRNA(Phe) + L-phenylalanine + ATP = L-phenylalanyl-tRNA(Phe) + AMP + diphosphate + H(+)
- PheT, Phenylalanyl-tRNA synthetase beta subunit (COG0072; EC 6.1.1.20): NEQ479 (AAR39322.1, 507 aa)
  tRNA(Phe) + L-phenylalanine + ATP = L-phenylalanyl-tRNA(Phe) + AMP + diphosphate + H(+)
- ProS, Prolyl-tRNA synthetase (COG0442; EC 6.1.1.15): NEQ210 (AAR39063.1, 537 aa)
  tRNA(Pro) + L-proline + ATP = L-prolyl-tRNA(Pro) + AMP + diphosphate
- SerS, Seryl-tRNA synthetase (COG0172; EC 6.1.1.11): NEQ308 (AAR39157.1, 484 aa)
  (1) tRNA(Ser) + L-serine + ATP = L-seryl-tRNA(Ser) + AMP + diphosphate + H(+). (2) tRNA(Sec) + L-serine + ATP = L-seryl-tRNA(Sec) + AMP + diphosphate + H(+)
- TrpS, Tryptophanyl-tRNA synthetase (COG0180; EC 6.1.1.2): NEQ115 (AAR38970.1, 377 aa)
  tRNA(Trp) + L-tryptophan + ATP = L-tryptophyl-tRNA(Trp) + AMP + diphosphate + H(+)
- TyrS, Tyrosyl-tRNA synthetase (COG0162; EC 6.1.1.1): NEQ389 (AAR39237.1, 376 aa)
  tRNA(Tyr) + L-tyrosine + ATP = L-tyrosyl-tRNA(Tyr) + AMP + diphosphate + H(+)
- ThrS, Threonyl-tRNA synthetase (COG0441; EC 6.1.1.3): NEQ177 (AAR39031.1, 633 aa)
  tRNA(Thr) + L-threonine + ATP = L-threonyl-tRNA(Thr) + AMP + diphosphate + H(+)
- ValS, Valyl-tRNA synthetase (COG0525; EC 6.1.1.9): NEQ252 (AAR39104.1, 751 aa)
  tRNA(Val) + L-valine + ATP = L-valyl-tRNA(Val) + AMP + diphosphate
Not found in this genome: AspS (COG0173), GlyS (COG0751), GlyQ (COG0752), LysU (COG1190), SepRS (COG2024)

Pathway or system: Aminoacyl-tRNA synthetases.
